# Cytoskeleton organisation > microtubular network > Kinesin microtubule-based motor protein activities > motor protein (Kinesin-10)

Organism: Allium sativum
Source: MapMan bin assignment (PLAZA 5.0)

Genes assigned to this bin (3):
- Asa5G05981
- Asa5G00138
- Asa3G04606

Identifier: 20.1.3.9
Parent bin: Cytoskeleton organisation > microtubular network > Kinesin microtubule-based motor protein activities
